EMBL GEMs Photobacterium kishitanii ATCC BAA 1194: Carbohydrates and related molecules
Organism: Photobacterium kishitanii ATCC BAA 1194
3 reactions and 2 genes.
The model file names no subsystems; reactions are grouped by the subsystem or pathway that their identifiers have in BiGG, VMH, KEGG or MetaCyc, so a group may be only a fragment of its pathway.

1. Glyoxalate carboligase, EC 4.1.1.47
   2 Glyoxylate + H+ => CO2 + 2 Hydroxy 3 oxopropanoate  (cytosol)

2. 2 hydroxy 3 oxopropionate reductase  NAD, EC 1.1.1, 1.1.1.60
   (R)-Glycerate + NAD+ <=> H+ + NADH + 2 Hydroxy 3 oxopropanoate  (cytosol)
   Genes: WP_045045161.1

3. Salicin 6 phosphate glucohydrolase, EC 3.2.1.86
   H2O + Salicin 6-phosphate => D-Glucose 6-phosphate + 2 Hydroxymethyl phenol  (cytosol)
   Genes: WP_045041449.1